L-arginine biosynthesis in Achromobacter arsenitoxydans SY8

Class: Amino-acid biosynthesis. Proteins placed by automatic annotation (unreviewed entries).

Sub-pathway: N(2)-acetyl-L-ornithine from L-glutamate
Step 1 of 4: amino-acid N-acetyltransferase (EC 2.3.1.1). Genes: argA (KYC_17117, H0F9H1)
  L-glutamate + acetyl-CoA = N-acetyl-L-glutamate + CoA + H(+) [RHEA:24292]
Step 1 of 4: amino-acid N-acetyltransferase (EC 2.3.1.1); glutamate N-acetyltransferase (EC 2.3.1.35). Genes: argJ (KYC_19164, H0FAM6)
  L-glutamate + acetyl-CoA = N-acetyl-L-glutamate + CoA + H(+) [RHEA:24292]
  N(2)-acetyl-L-ornithine + L-glutamate = N-acetyl-L-glutamate + L-ornithine [RHEA:15349]
Step 3 of 4: N-acetyl-gamma-glutamyl-phosphate reductase (EC 1.2.1.38). Genes: argC (KYC_04192, H0F252), argC (KYC_13743, H0F7K1)
  N-acetyl-L-glutamate 5-semialdehyde + phosphate + NADP(+) = N-acetyl-L-glutamyl 5-phosphate + NADPH + H(+) [RHEA:21588]
Step 4 of 4: acetylornithine transaminase (EC 2.6.1.11). Genes: argD (KYC_00555, H0F020), argD (KYC_17002, H0F9E8)
  N(2)-acetyl-L-ornithine + 2-oxoglutarate = N-acetyl-L-glutamate 5-semialdehyde + L-glutamate [RHEA:18049]

Sub-pathway: carbamoyl phosphate from bicarbonate
Step 1 of 1: carbamoyl-phosphate synthase (glutamine-hydrolyzing) (EC 6.3.5.5). Genes: carA (KYC_01410, H0F0H9)
  hydrogencarbonate + L-glutamine + 2 ATP + H2O = carbamoyl phosphate + L-glutamate + 2 ADP + phosphate + 2 H(+) [RHEA:18633]
  L-glutamine + H2O = L-glutamate + NH4(+) [RHEA:15889]
Step 1 of 1: carbamoyl-phosphate synthase (glutamine-hydrolyzing) (EC 6.3.5.5); carbamoyl-phosphate synthase (ammonia) (EC 6.3.4.16). Genes: carB (KYC_01405, H0F0H8)
  hydrogencarbonate + L-glutamine + 2 ATP + H2O = carbamoyl phosphate + L-glutamate + 2 ADP + phosphate + 2 H(+) [RHEA:18633]
  hydrogencarbonate + NH4(+) + 2 ATP = carbamoyl phosphate + 2 ADP + phosphate + 2 H(+) [RHEA:18029]

Sub-pathway: L-arginine from L-ornithine and carbamoyl phosphate
Step 1 of 3: ornithine carbamoyltransferase (EC 2.1.3.3). Genes: KYC_16997 (H0F9E7)
  carbamoyl phosphate + L-ornithine = L-citrulline + phosphate + H(+) [RHEA:19513]
Step 2 of 3: argininosuccinate synthase (EC 6.3.4.5). Genes: argG (KYC_16967, H0F9E1)
  L-citrulline + L-aspartate + ATP = 2-(N(omega)-L-arginino)succinate + AMP + diphosphate + H(+) [RHEA:10932]
Step 3 of 3: argininosuccinate lyase (EC 4.3.2.1). Genes: argH (KYC_03632, H0F1U0), argH (KYC_04132, H0F240), KYC_27383 (H0FFA7)
  2-(N(omega)-L-arginino)succinate = fumarate + L-arginine [RHEA:24020]
